# MAPK signaling pathway - yeast - Kwoniella shivajii
KEGG pathway ksh04011
Organism: Kwoniella shivajii (Eukaryotes > Fungi > Basidiomycetes > Tremellomycetes)
Derived from the reference map by orthology, which does not show that the pathway is active here.
Class: Environmental Information Processing > Signal transduction

[Interactions and regulation (reference wiring, genes placed by orthology)]
- IL334_002486 inhibits IL334_002003/IL334_004358 by phosphorylation.
- IL334_000844 inhibits IL334_002003/IL334_004358 by ubiquitination.
- IL334_007296 inhibits IL334_000795.
- IL334_000795 activates the complex of IL334_006067 + IL334_001997.
- IL334_000621 binds IL334_000795, the complex of IL334_006067 + IL334_001997 and IL334_007282.
- IL334_007282 activates IL334_000795.
- IL334_006067 activates IL334_001966 by phosphorylation.
- IL334_001966 activates IL334_001127 by phosphorylation.
- IL334_001127 activates IL334_006345/IL334_006412 by phosphorylation.
- IL334_000878 binds IL334_001966.
- IL334_003550 inhibits IL334_006345/IL334_006412 by dephosphorylation.
- The complex of IL334_002736/IL334_006114 + IL334_004839 activates the complex of IL334_006067 + IL334_001997.
- IL334_003972/IL334_007369 activates IL334_005446.
- IL334_005446 activates IL334_001164.
- IL334_000795 activates the complex of IL334_001997 + IL334_006067.
- IL334_000795 binds IL334_000878.
- The complex of IL334_001997 + IL334_006067 activates IL334_001966 by phosphorylation.
- IL334_000795 activates IL334_006067.
- IL334_000878 activates IL334_001966.

[Genes]
- IL334_002003 (87954134): (RefSeq) uncharacterized protein [K04627]
- IL334_004358 (87956489): (RefSeq) uncharacterized protein [K04627]
- IL334_002486 (87954617): (RefSeq) uncharacterized protein [K02218; EC 2.7.11.1]
- IL334_000844 (87952975): (RefSeq) uncharacterized protein [K10591; EC 2.3.2.26]
- IL334_004839 (87956970): (RefSeq) guanine nucleotide-binding protein subunit beta [K04536]
- IL334_002736 (87954867): (RefSeq) uncharacterized protein [K07973]
- IL334_006114 (87958244): (RefSeq) uncharacterized protein [K07973]
- IL334_003101 (87955232): (RefSeq) uncharacterized protein [K19838]
- IL334_007282 (87959412): (RefSeq) uncharacterized protein [K11236]
- IL334_000795 (87952926): (RefSeq) cell division control protein 42 [K04393]
- IL334_007296 (87959426): (RefSeq) uncharacterized protein [K19839]
- IL334_000621 (87952752): (RefSeq) uncharacterized protein [K11237]
- IL334_006067 (87958197): (RefSeq) uncharacterized protein [K04409; EC 2.7.11.1]
- IL334_001997 (87954128): (RefSeq) uncharacterized protein [K19833; EC 2.7.11.1]
- IL334_001966 (87954097): (RefSeq) uncharacterized protein [K11228; EC 2.7.11.25]
- IL334_000878 (87953009): (RefSeq) uncharacterized protein [K19841]
- IL334_001127 (87953258): (RefSeq) uncharacterized protein [K11226; EC 2.7.12.2]
- IL334_006345 (87958475): (RefSeq) uncharacterized protein [K04371; EC 2.7.11.24]
- IL334_006412 (87958542): (RefSeq) mitogen-activated protein kinase CPK1 [K04371; EC 2.7.11.24]
- IL334_003550 (87955681): (RefSeq) uncharacterized protein [K19806; EC 3.1.3.48]
- IL334_003720 (87955851): (RefSeq) uncharacterized protein [K12412]
- IL334_002470 (87954601): (RefSeq) cyclin-dependent kinase 1 [K04563; EC 2.7.11.22]
- IL334_003972 (87956103): (RefSeq) uncharacterized protein [K19842]
- IL334_007369 (87959499): (RefSeq) uncharacterized protein [K19842]
- IL334_007194 (87959324): (RefSeq) uncharacterized protein [K00888; EC 2.7.1.67]
- IL334_000228 (87952359): (RefSeq) uncharacterized protein [K00889; EC 2.7.1.68]
- IL334_005446 (87957577): (RefSeq) GTP-binding protein RhoA [K04513]
- IL334_001164 (87953295): (RefSeq) uncharacterized protein [K02677; EC 2.7.11.13]
